Chorismate biosynthesis in Corallococcus coralloides DSM 2259

Class: Metabolic intermediate biosynthesis. Proteins placed by automatic annotation (unreviewed entries).

Sub-pathway: chorismate from D-erythrose 4-phosphate and phosphoenolpyruvate
Step 3 of 7: 3-dehydroquinate dehydratase (EC 4.2.1.10). Genes: aroQ (COCOR_01302, H8MS51)
  3-dehydroquinate = 3-dehydroshikimate + H2O [RHEA:21096]
Step 6 of 7: 3-phosphoshikimate 1-carboxyvinyltransferase (EC 2.5.1.19). Genes: aroA (COCOR_04523, H8MGP6)
  3-phosphoshikimate + phosphoenolpyruvate = 5-O-(1-carboxyvinyl)-3-phosphoshikimate + phosphate [RHEA:21256]
Step 7 of 7: chorismate synthase (EC 4.2.3.5). Genes: aroC (COCOR_04521, H8MGP4)
  5-O-(1-carboxyvinyl)-3-phosphoshikimate = chorismate + phosphate [RHEA:21020]
